Organism: Prasinoderma coloniale
Source: MapMan bin assignment (PLAZA 5.0)

Control (21):
PRCOL_00005199, PRCOL_00005759, PRCOL_00004901, PRCOL_00005746, PRCOL_00004476, PRCOL_00005643, PRCOL_00002163, PRCOL_00001919, PRCOL_00001191, PRCOL_00005401, PRCOL_00002525, PRCOL_00001748, PRCOL_00001400, PRCOL_00002594, PRCOL_00001413, PRCOL_00004234, PRCOL_00000447, PRCOL_00003559, PRCOL_00005520, PRCOL_00004872, PRCOL_00001859

DNA replication (48):
PRCOL_00003669, PRCOL_00004747, PRCOL_00006285, PRCOL_00004276, PRCOL_00004802, PRCOL_00000744, PRCOL_00001477, PRCOL_00005602, PRCOL_00002078, PRCOL_00002177, PRCOL_00003449, PRCOL_00000949, PRCOL_00001322, PRCOL_00002254, PRCOL_00001924, PRCOL_00005653, PRCOL_00001649, PRCOL_00004710, PRCOL_00000131, PRCOL_00003494, PRCOL_00004147, PRCOL_00001965, PRCOL_00006492, PRCOL_00005755, PRCOL_00003367,
PRCOL_00003345, PRCOL_00001833, PRCOL_00007014, PRCOL_00006308, PRCOL_00004897, PRCOL_00001621, PRCOL_00003324, PRCOL_00006813, PRCOL_00004174, PRCOL_00004769, PRCOL_00000113, PRCOL_00005608, PRCOL_00005952, PRCOL_00002243, PRCOL_00002083, PRCOL_00000465, PRCOL_00005339, PRCOL_00002972, PRCOL_00002688, PRCOL_00005940, PRCOL_00003597, PRCOL_00005799, PRCOL_00003590

Mitosis and meiosis (52):
PRCOL_00000091, PRCOL_00000208, PRCOL_00000381, PRCOL_00000463, PRCOL_00000536, PRCOL_00000625, PRCOL_00000998, PRCOL_00001480, PRCOL_00001774, PRCOL_00001837, PRCOL_00001992, PRCOL_00002008, PRCOL_00002032, PRCOL_00002054, PRCOL_00002234, PRCOL_00002550, PRCOL_00002685, PRCOL_00002813, PRCOL_00002915, PRCOL_00003149, PRCOL_00003192, PRCOL_00003292, PRCOL_00003364, PRCOL_00003537, PRCOL_00003578,
PRCOL_00003597, PRCOL_00003806, PRCOL_00003819, PRCOL_00003987, PRCOL_00004216, PRCOL_00004229, PRCOL_00004679, PRCOL_00004986, PRCOL_00005147, PRCOL_00005173, PRCOL_00005242, PRCOL_00005307, PRCOL_00005438, PRCOL_00005442, PRCOL_00005602, PRCOL_00005766, PRCOL_00005851, PRCOL_00006071, PRCOL_00006258, PRCOL_00006353, PRCOL_00006378, PRCOL_00006547, PRCOL_00006565, PRCOL_00006669, PRCOL_00006754,
PRCOL_00007015, PRCOL_00007247

Cytokinesis (21):
PRCOL_00000040, PRCOL_00000209, PRCOL_00000520, PRCOL_00000748, PRCOL_00001584, PRCOL_00002198, PRCOL_00002431, PRCOL_00002750, PRCOL_00003010, PRCOL_00003172, PRCOL_00003468, PRCOL_00004048, PRCOL_00004072, PRCOL_00004186, PRCOL_00004815, PRCOL_00004963, PRCOL_00006063, PRCOL_00006633, PRCOL_00006766, PRCOL_00006874, PRCOL_00007273

Organellar DNA replication (14):
PRCOL_00006813 PRCOL_00002449 PRCOL_00002937 PRCOL_00002760 PRCOL_00004441 PRCOL_00004766 PRCOL_00000999 PRCOL_00003016 PRCOL_00001980 PRCOL_00001245 PRCOL_00000580 PRCOL_00003518 PRCOL_00000349 PRCOL_00004837

Organelle division (20):
PRCOL_00000238, PRCOL_00003950, PRCOL_00006233, PRCOL_00002248, PRCOL_00000676, PRCOL_00005365, PRCOL_00000982, PRCOL_00000956, PRCOL_00006328, PRCOL_00002637, PRCOL_00001753, PRCOL_00000058, PRCOL_00001217, PRCOL_00001244, PRCOL_00003060, PRCOL_00000444, PRCOL_00001755, PRCOL_00004130, PRCOL_00002026, PRCOL_00000745

MapMan bin: Cell cycle organisation
Identifier: 13
Child terms with annotated genes: Cell cycle organisation > cell cycle control (21); Cell cycle organisation > DNA replication (48); Cell cycle organisation > mitosis and meiosis (52); Cell cycle organisation > cytokinesis (21); Cell cycle organisation > organellar DNA replication (14); Cell cycle organisation > organelle division (20)
